# NINL
Organism: Homo sapiens
Evidence: text mining, prediction, high-throughput screens or automatic expansion of pathway diagrams; not curated as such by hand
Identifier: Q9Y2I6
Protein name: Ninein-like protein

Text-mined or predicted regulation:
CCNB1 (G2/mitotic-specific cyclin-B1) acts on NINL [RLIMS-P; PMID 20890132]
Transcription factors without a cited paper, each regulates transcription of NINL: CEBPA, CTCF, E2F1, EGR1, ETS1, FOS, FOXA1, GATA3, HNF4A, MITF, STAT1, TFAP2C [PAZAR, DoRothEA confidence D]; CUX1, HSF1, NR2F6, SNAI2, SOX13 [ReMap, DoRothEA confidence D]; ESR1 [ARACNe-GTEx, PAZAR, DoRothEA confidence D]
Phosphorylation at Ser185 by CCNB1 [RLIMS-P; PMID 20890132]
Phosphorylation at Ser589 by CCNB1 [RLIMS-P; PMID 20890132]